AGORA2 Bacteroides uniformis ERR2221253: Thiamine metabolism
Organism: Bacteroides uniformis ERR2221253
7 reactions and 8 genes.

reaction | equation | compartment | EC | gene rule | PMID
AHMMPS: 4-amino-5-hydroxymethyl-2-methylpyrimidine synthetase | 5-amino-1-(5-phospho-D-ribosyl)imidazole + H2O → 4-Amino-5-hydroxymethyl-2-methylpyrimidine + glycolaldehyde + 0.5 O2 + phosphate | cytosol | - | ERR2221253.contigs.RAST.CDS.2323 | -
HMPK1: hydroxymethylpyrimidine kinase (ATP) | 4-Amino-5-hydroxymethyl-2-methylpyrimidine + ATP → 4-Amino-2-methyl-5-phosphomethylpyrimidine + ADP + H+ | cytosol | 2.7.1.49 | ERR2221253.contigs.RAST.CDS.2319 | -
PMPK: phosphomethylpyrimidine kinase | 4-Amino-2-methyl-5-phosphomethylpyrimidine + ATP → 2-Methyl-4-amino-5-hydroxymethylpyrimidine diphosphate + ADP | cytosol | 2.7.4.7 | ERR2221253.contigs.RAST.CDS.2319 | -
TMPPP: thiamine-phosphate diphosphorylase | 2-Methyl-4-amino-5-hydroxymethylpyrimidine diphosphate + 4-Methyl-5-(2-phosphoethyl)-thiazole + H+ → Diphosphate + Thiamin monophosphate | cytosol | 2.5.1.3 | ERR2221253.contigs.RAST.CDS.2325 | -
TMPK: thiamine-phosphate kinase | ATP + Thiamin monophosphate → ADP + Thiamine diphosphate | cytosol | 2.7.4.16 | ERR2221253.contigs.RAST.CDS.11 | -
THZPSN: thiazole phosphate synthesis | ATP + L-cysteine + 1-deoxy-D-xylulose 5-phosphate + L-tyrosine → 4-Hydroxy-benzyl alcohol + 4-Methyl-5-(2-phosphoethyl)-thiazole + L-alanine + AMP + CO2 + H2O + H+ + Diphosphate | cytosol | - | unknown genes and ERR2221253.contigs.RAST.CDS.2324 and unknown gene and ERR2221253.contigs.RAST.CDS.2326 and ERR2221253.contigs.RAST.CDS.2321 | -
TMDPK: Thiamin Pyrophosphokinase (Ec 2.7.6.2) | ATP + Thiamin → AMP + H+ + Thiamine diphosphate | cytosol | 2.7.6.2 | ERR2221253.contigs.RAST.CDS.2878 | -

Genes: ERR2221253.contigs.RAST.CDS.2323, ERR2221253.contigs.RAST.CDS.2319, ERR2221253.contigs.RAST.CDS.2324, ERR2221253.contigs.RAST.CDS.2326, ERR2221253.contigs.RAST.CDS.2321, ERR2221253.contigs.RAST.CDS.2878, ERR2221253.contigs.RAST.CDS.11, ERR2221253.contigs.RAST.CDS.2325